Polaromonas sp. JS666
=====================

Carbohydrate-active enzymes of this genome, by CAZy family (locus or protein name [GenBank protein]).
Taxonomy ID: 296591
Lineage: cellular organisms; Bacteria; Pseudomonadati; Pseudomonadota; Betaproteobacteria; Burkholderiales; Comamonadaceae; Polaromonas; unclassified Polaromonas
Glycoside Hydrolases (GH) in 19 proteins; GlycosylTransferases (GT) in 44 proteins; Carbohydrate Esterases (CE) in 3 proteins; Carbohydrate-Binding Modules (CBM) in 2 proteins

GH3 (1): Bpro_3630 [ABE45534.1]
GH5 (2): Bpro_3417 [ABE45326.1]; Bpro_4460 [ABE46347.1]
GH15 (1): Bpro_3916 [ABE45811.1]
GH23 (6): Bpro_0307 [ABE42272.1]; Bpro_0652 [ABE42611.1]; Bpro_0832 [ABE42788.1]; Bpro_2278 [ABE44202.1]; Bpro_2873 [ABE44788.1]; Bpro_3164 [ABE45078.1]
GH102 (1): Bpro_4651 [ABE46534.1]
GH103 (1): Bpro_3149 [ABE45063.1]
GH128 (1): Bpro_4930 [ABE46804.1]
GH186 (1): Bpro_1116 [ABE43068.1]
GHnc (3): Bpro_5437 [ABE47291.1]; Bpro_5233 [ABE47094.1]; Bpro_2520 [ABE44437.1]
GT1 (1): Bpro_4922 [ABE46796.1]
GT2 (10): Bpro_1115 [ABE43067.1]; Bpro_5439 [ABE47293.1]; Bpro_1887 [ABE43820.1]; Bpro_1888 [ABE43821.1]; Bpro_1982 [ABE43912.1]; Bpro_3309 [ABE45220.1]; Bpro_3990 [ABE45884.1]; Bpro_3992 [ABE45886.1]; Bpro_3993 [ABE45887.1]; Bpro_4007 [ABE45901.1]
GT4 (10): Bpro_1755 [ABE43691.1]; Bpro_1885 [ABE43818.1]; Bpro_1977 [ABE43907.1]; Bpro_2245 [ABE44170.1]; Bpro_3987 [ABE45881.1]; Bpro_4015 [ABE45909.1]; Bpro_4016 [ABE45910.1]; Bpro_4924 [ABE46798.1]; Bpro_4925 [ABE46799.1]; Bpro_4936 [ABE46810.1]
GT9 (3): Bpro_0205 [ABE42170.1]; Bpro_0465 [ABE42429.1]; Bpro_1640 [ABE43576.1]
GT19 (1): Bpro_2682 [ABE44598.1]
GT20 (1): Bpro_3918 [ABE45813.1]
GT26 (1): Bpro_1881 [ABE43814.1]
GT28 (2): Bpro_1075 [ABE43027.1]; Bpro_5556 [ABE47405.1]
GT30 (1): Bpro_1641 [ABE43577.1]
GT51 (4): Bpro_0780 [ABE42736.1]; Bpro_1086 [ABE43038.1]; Bpro_2084 [ABE44011.1]; Bpro_2329 [ABE44252.1]
GT84+GH189+GH94 (1): Bpro_3667 [ABE45569.1]
GT104 (1): Bpro_3073 [ABE44987.1]
GT107 (1): Bpro_4923 [ABE46797.1]
GT119 (2): Bpro_1074 [ABE43026.1]; Bpro_1091 [ABE43043.1]
GT121 (3): Bpro_2523 [ABE44440.1]; Bpro_1980 [ABE43910.1]; Bpro_1889 [ABE43822.1]
GTnc (2): Bpro_3989 [ABE45883.1]; Bpro_0185 [ABE42150.1]
CE4 (2): Bpro_1424 [ABE43373.1]; Bpro_3302 [ABE45214.1]
CE11 (1): Bpro_1081 [ABE43033.1]
CBM50 (2): Bpro_4640 [ABE46523.1]; Bpro_3059 [ABE44973.1]